MapMan bin: Coenzyme metabolism > prenylquinone biosynthesis > solanesyl diphosphate synthase activities > solanesyl diphosphate synthase (SPS1/2)
Species: Trifolium pratense
Database: MapMan bin assignment (PLAZA 5.0)
Identifier: 7.8.2.1
Parent bin: Coenzyme metabolism > prenylquinone biosynthesis > solanesyl diphosphate synthase activities

Genes assigned to this bin (1):
- TPR.G6839
